IMP biosynthesis via de novo pathway in Mycolicibacterium chubuense NBB4

Class: Purine metabolism. Proteins placed by automatic annotation (unreviewed entries).

Sub-pathway: IMP from 5-formamido-1-(5-phospho-D-ribosyl)imidazole-4-carboxamide
Step 1 of 1: IMP cyclohydrolase (EC 3.5.4.10); phosphoribosylaminoimidazolecarboxamide formyltransferase (EC 2.1.2.3). Genes: purH (Mycch_4250, I4BNV8)
  IMP + H2O = 5-formamido-1-(5-phospho-D-ribosyl)imidazole-4-carboxamide [RHEA:18445]
  (6R)-10-formyltetrahydrofolate + 5-amino-1-(5-phospho-beta-D-ribosyl)imidazole-4-carboxamide = 5-formamido-1-(5-phospho-D-ribosyl)imidazole-4-carboxamide + (6S)-5,6,7,8-tetrahydrofolate [RHEA:22192]

Sub-pathway: N(1)-(5-phospho-D-ribosyl)glycinamide from 5-phospho-alpha-D-ribose 1-diphosphate
Step 1 of 2: amidophosphoribosyltransferase (EC 2.4.2.14). Genes: purF (Mycch_4481, I4BPH9)
  5-phospho-beta-D-ribosylamine + L-glutamate + diphosphate = 5-phospho-alpha-D-ribose 1-diphosphate + L-glutamine + H2O [RHEA:14905]
Step 2 of 2: phosphoribosylamine--glycine ligase (EC 6.3.4.13). Genes: purD (Mycch_4511, I4BPK8)
  5-phospho-beta-D-ribosylamine + glycine + ATP = N(1)-(5-phospho-beta-D-ribosyl)glycinamide + ADP + phosphate + H(+) [RHEA:17453]

Sub-pathway: N(2)-formyl-N(1)-(5-phospho-D-ribosyl)glycinamide from N(1)-(5-phospho-D-ribosyl)glycinamide (10-formyl THF route)
Step 1 of 1: phosphoribosylglycinamide formyltransferase 1 (EC 2.1.2.2). Genes: purN (Mycch_4251, I4BNV9)
  N(1)-(5-phospho-beta-D-ribosyl)glycinamide + (6R)-10-formyltetrahydrofolate = N(2)-formyl-N(1)-(5-phospho-beta-D-ribosyl)glycinamide + (6S)-5,6,7,8-tetrahydrofolate + H(+) [RHEA:15053]

Sub-pathway: 5-amino-1-(5-phospho-D-ribosyl)imidazole from N(2)-formyl-N(1)-(5-phospho-D-ribosyl)glycinamide
Step 1 of 2: phosphoribosylformylglycinamidine synthase (EC 6.3.5.3). Genes: purL (Mycch_4486, I4BPI4), purS (Mycch_4493, I4BPJ0)
  N(2)-formyl-N(1)-(5-phospho-beta-D-ribosyl)glycinamide + L-glutamine + ATP + H2O = 2-formamido-N(1)-(5-O-phospho-beta-D-ribosyl)acetamidine + L-glutamate + ADP + phosphate + H(+) [RHEA:17129]
Step 1 of 2: phosphoribosylformylglycinamidine synthase (EC 6.3.5.3); glutaminase (EC 3.5.1.2). Genes: purQ (Mycch_4492, I4BPI9)
  N(2)-formyl-N(1)-(5-phospho-beta-D-ribosyl)glycinamide + L-glutamine + ATP + H2O = 2-formamido-N(1)-(5-O-phospho-beta-D-ribosyl)acetamidine + L-glutamate + ADP + phosphate + H(+) [RHEA:17129]
  L-glutamine + H2O = L-glutamate + NH4(+) [RHEA:15889]
Step 2 of 2: phosphoribosylformylglycinamidine cyclo-ligase (EC 6.3.3.1). Genes: purM (Mycch_4479, I4BPH7)
  2-formamido-N(1)-(5-O-phospho-beta-D-ribosyl)acetamidine + ATP = 5-amino-1-(5-phospho-beta-D-ribosyl)imidazole + ADP + phosphate + H(+) [RHEA:23032]

Sub-pathway: 5-amino-1-(5-phospho-D-ribosyl)imidazole-4-carboxylate from 5-amino-1-(5-phospho-D-ribosyl)imidazole (N5-CAIR route)
Step 1 of 2: 5-(carboxyamino)imidazole ribonucleotide synthase (EC 6.3.4.18). Genes: purK (Mycch_1325, I4BFS0)
  5-amino-1-(5-phospho-beta-D-ribosyl)imidazole + hydrogencarbonate + ATP = 5-carboxyamino-1-(5-phospho-D-ribosyl)imidazole + ADP + phosphate + 2 H(+) [RHEA:19317]
Step 2 of 2: 5-(carboxyamino)imidazole ribonucleotide mutase (EC 5.4.99.18). Genes: purE (Mycch_1326, I4BFS1)
  5-carboxyamino-1-(5-phospho-D-ribosyl)imidazole + H(+) = 5-amino-1-(5-phospho-D-ribosyl)imidazole-4-carboxylate [RHEA:13193]

Sub-pathway: 5-amino-1-(5-phospho-D-ribosyl)imidazole-4-carboxamide from 5-amino-1-(5-phospho-D-ribosyl)imidazole-4-carboxylate
Step 1 of 2: phosphoribosylaminoimidazolesuccinocarboxamide synthase (EC 6.3.2.6). Genes: purC (Mycch_4501, I4BPJ8)
  5-amino-1-(5-phospho-D-ribosyl)imidazole-4-carboxylate + L-aspartate + ATP = (2S)-2-[5-amino-1-(5-phospho-beta-D-ribosyl)imidazole-4-carboxamido]succinate + ADP + phosphate + 2 H(+) [RHEA:22628]
Step 2 of 2: adenylosuccinate lyase (EC 4.3.2.2). Genes: Mycch_4506 (I4BPK3)
  (2S)-2-[5-amino-1-(5-phospho-beta-D-ribosyl)imidazole-4-carboxamido]succinate = 5-amino-1-(5-phospho-beta-D-ribosyl)imidazole-4-carboxamide + fumarate [RHEA:23920]
  N(6)-(1,2-dicarboxyethyl)-AMP = fumarate + AMP [RHEA:16853]

Sub-pathway: formate from 10-formyl-5,6,7,8-tetrahydrofolate
Step 1 of 1: formyltetrahydrofolate deformylase (EC 3.5.1.10). Genes: purU (Mycch_0907, I4BEL0)
  (6R)-10-formyltetrahydrofolate + H2O = (6S)-5,6,7,8-tetrahydrofolate + formate + H(+) [RHEA:19833]
